Transport, extracellular in Legionella norrlandica LEGN
Subsystem of EMBL GEMs Legionella norrlandica LEGN, a genome-scale metabolic model of Legionella norrlandica LEGN. It holds 29 reactions and 12 genes.
The model file names no subsystems; reactions are grouped by the subsystem or pathway that their identifiers have in BiGG, VMH, KEGG or MetaCyc, so a group may be only a fragment of its pathway.

1. Acetaldehyde reversible transport
   Acetaldehyde [extracellular space] ⇌ Acetaldehyde [cytosol]
   Genes: none (spontaneous)

2. L arganine reversible transport via proton symport
   L-Arginine [extracellular space] + H+ [extracellular space] → L-Arginine [cytosol] + H+ [cytosol]
   Genes: WP_035890965.1

3. ARGtiDF
   L-Arginine [extracellular space] ⇌ L-Arginine [cytosol]
   Genes: WP_035889831.1

4. Aspartate transport via proton symport (2 H)
   L-Aspartate [extracellular space] + 2 H+ [extracellular space] → L-Aspartate [cytosol] + 2 H+ [cytosol]
   Genes: WP_035887580.1

5. Benzoate transport (diffusion)
   Benzoate [extracellular space] ⇌ Benzoate [cytosol]
   Genes: none (spontaneous)

6. Choline transport via proton symport
   Choline [extracellular space] + H+ [extracellular space] ⇌ Choline [cytosol] + H+ [cytosol]

7. CO2 transporter via diffusion
   CO2 [extracellular space] ⇌ CO2 [cytosol]
   Genes: none (spontaneous)

8. D lactate transport via proton symport
   H+ [extracellular space] + D-Lactate [extracellular space] ⇌ H+ [cytosol] + D-Lactate [cytosol]

9. Ethanolamine transport via diffusion  extracellular
   Ethanolamine [extracellular space] ⇌ Ethanolamine [cytosol]

10. Fumarate transport via proton symport (2 H)
   Fumarate [extracellular space] + 2 H+ [extracellular space] → Fumarate [cytosol] + 2 H+ [cytosol]
   Genes: WP_035887580.1

11. D-glucose transport in via proton symport
   D-Glucose [extracellular space] + H+ [extracellular space] → D-Glucose [cytosol] + H+ [cytosol]
   Genes: WP_035891457.1

12. H2O transport via diffusion
   H2O [extracellular space] ⇌ H2O [cytosol]
   Genes: none (spontaneous)

13. H2St
   Hydrogen sulfide [extracellular space] ⇌ Hydrogen sulfide [cytosol]
   Genes: none (spontaneous)

14. Indole transport via proton symport, reversible
   H+ [extracellular space] + Indole [extracellular space] ⇌ H+ [cytosol] + Indole [cytosol]
   Genes: WP_035891532.1

15. Potassium reversible transport  via proton symport
   H+ [extracellular space] + Potassium [extracellular space] → H+ [cytosol] + Potassium [cytosol]
   Genes: WP_035886091.1 or WP_035890676.1

16. LYStiDF
   L-Lysine [extracellular space] ⇌ L-Lysine [cytosol]
   Genes: WP_035889831.1

17. Malate transport via proton symport (2 H)
   2 H+ [extracellular space] + L-Malate [extracellular space] → 2 H+ [cytosol] + L-Malate [cytosol]
   Genes: WP_035887580.1

18. Ammonia reversible transport
   Ammonium [extracellular space] ⇌ Ammonium [cytosol]
   Genes: none (spontaneous)

19. O2 transport  diffusion
   O2 [extracellular space] ⇌ O2 [cytosol]
   Genes: none (spontaneous)

20. Phosphate reversible transport via symport
   H+ [extracellular space] + Phosphate [extracellular space] ⇌ H+ [cytosol] + Phosphate [cytosol]
   Genes: WP_035890966.1

21. L proline reversible transport via proton symport
   H+ [extracellular space] + L-Proline [extracellular space] ⇌ H+ [cytosol] + L-Proline [cytosol]
   Genes: WP_035890769.1

22. Putrescine transport in via proton symport, reversible
   H+ [extracellular space] + Putrescine [extracellular space] → H+ [cytosol] + Putrescine [cytosol]
   Genes: WP_035888358.1

23. Putrescine/ornithine antiporter
   Ornithine [cytosol] + Putrescine [extracellular space] ⇌ Putrescine [cytosol] + Ornithine [extracellular space]
   Genes: WP_035888358.1

24. Ornithine transport via diffusion
   Ornithine [extracellular space] ⇌ Ornithine [cytosol]
   Genes: WP_035889831.1

25. Pyridoxine transport via diffusion
   Pyridoxine [extracellular space] ⇌ Pyridoxine [cytosol]

26. SO4t4 2
   2 Sodium [extracellular space] + Sulfate [extracellular space] → 2 Sodium [cytosol] + Sulfate [cytosol]
   Genes: WP_035890663.1

27. Spermidine transport out via proton antiport
   Spermidine [cytosol] + H+ [extracellular space] → H+ [cytosol] + Spermidine [extracellular space]
   Genes: WP_035890527.1

28. Succinate transport via proton symport (2 H)
   2 H+ [extracellular space] + Succinate [extracellular space] → 2 H+ [cytosol] + Succinate [cytosol]
   Genes: WP_035887580.1

29. Succinate transport via proton symport
   H+ [extracellular space] + Succinate [extracellular space] ⇌ H+ [cytosol] + Succinate [cytosol]

Genes: WP_035890965.1, WP_035889831.1, WP_035887580.1, WP_035891457.1, WP_035891532.1, WP_035886091.1, WP_035890676.1, WP_035890966.1, WP_035890769.1, WP_035888358.1, WP_035890663.1, WP_035890527.1